Lipoprotein biosynthesis (N-acyl transfer) in Glaciibacter psychrotolerans

Class: Protein modification. Proteins placed by automatic annotation (unreviewed entries).

Member: apolipoprotein N-acyltransferase (EC 2.3.1.269). Genes: lnt (HNR05_001089, A0A7Z0J5X4)
  N-terminal S-1,2-diacyl-sn-glyceryl-L-cysteinyl-[lipoprotein] + a glycerophospholipid = N-acyl-S-1,2-diacyl-sn-glyceryl-L-cysteinyl-[lipoprotein] + a 2-acyl-sn-glycero-3-phospholipid + H(+) [RHEA:48228]
